Solute transport > carrier-mediated transport > VIT family > iron cation transporter (VTL)
Lonicera japonica, MapMan bin assignment (PLAZA 5.0)

Identifier: 24.2.12.3
Parent bin: Solute transport > carrier-mediated transport > VIT family

Genes assigned to this bin (6):
Lj2A507G43, Lj5C244T9, Lj9P316T39, Lj4C245T11, Lj5C244T10, Lj4C694T6
